Lysine biosynthesis - Caproicibacterium lactatifermentans
KEGG pathway clf00300
Organism: Caproicibacterium lactatifermentans (Prokaryotes > Bacteria > Clostridia > Caproicibacterium)
Genes are placed on KEGG's reference pathway by orthology. The organism may not use every step.
Only part of this genome's gene assignments is listed here.
Class: Metabolism > Amino acid metabolism

## Lysine biosynthesis, DAP aminotransferase pathway, aspartate => lysine (module M00527, complete in this genome)
Step 1: L-Aspartate => 4-Phospho-L-aspartate. Reaction R00480.
Step 2: 4-Phospho-L-aspartate => L-Aspartate 4-semialdehyde. L-Aspartate 4-semialdehyde + Orthophosphate + NADP+ <=> 4-Phospho-L-aspartate + NADPH + H+ (R02291, EC 1.2.1.11). Catalysed by aspartate-semialdehyde dehydrogenase: asd (GJQ69_05315).
Step 3: L-Aspartate 4-semialdehyde => (2S,4S)-4-Hydroxy-2,3,4,5-tetrahydrodipicolinate. Reaction R10147.
Step 4: (2S,4S)-4-Hydroxy-2,3,4,5-tetrahydrodipicolinate => 2,3,4,5-Tetrahydrodipicolinate. 2,3,4,5-Tetrahydrodipicolinate + NAD+ + H2O <=> (2S,4S)-4-Hydroxy-2,3,4,5-tetrahydrodipicolinate + NADH + H+ (R04198, EC 1.17.1.8). Catalysed by 4-hydroxy-tetrahydrodipicolinate reductase: GJQ69_05305. Alternatively: 2,3,4,5-Tetrahydrodipicolinate + NADP+ + H2O <=> (2S,4S)-4-Hydroxy-2,3,4,5-tetrahydrodipicolinate + NADPH + H+ (R04199, EC 1.17.1.8). Catalysed by 4-hydroxy-tetrahydrodipicolinate reductase: GJQ69_05305.
Step 5: 2,3,4,5-Tetrahydrodipicolinate <=> LL-2,6-Diaminoheptanedioate. Reaction R07613.
Step 6: LL-2,6-Diaminoheptanedioate <=> meso-2,6-Diaminoheptanedioate. Reaction R02735.
Step 7: meso-2,6-Diaminoheptanedioate => L-Lysine. meso-2,6-Diaminoheptanedioate <=> L-Lysine + CO2 (R00451, EC 4.1.1.20). Catalysed by diaminopimelate decarboxylase: lysA (GJQ69_05430).

## Further reactions
  meso-2,6-Diaminoheptanedioate => UDP-N-acetylmuramoyl-L-alanyl-gamma-D-glutamyl-meso-2,6-diaminopimelate. ATP + UDP-N-acetylmuramoyl-L-alanyl-D-glutamate + meso-2,6-Diaminoheptanedioate <=> ADP + Orthophosphate + UDP-N-acetylmuramoyl-L-alanyl-gamma-D-glutamyl-meso-2,6-diaminopimelate (R02788, EC 6.3.2.13). Catalysed by UDP-N-acetylmuramoyl-L-alanyl-D-glutamate--2,6-diaminopimelate ligase: GJQ69_05745.
  UDP-N-acetylmuramoyl-L-alanyl-gamma-D-glutamyl-meso-2,6-diaminopimelate => UDP-N-acetylmuramoyl-L-alanyl-D-glutamyl-6-carboxy-L-lysyl-D-alanyl-D-alanine. ATP + UDP-N-acetylmuramoyl-L-alanyl-gamma-D-glutamyl-meso-2,6-diaminopimelate + D-Alanyl-D-alanine <=> ADP + Orthophosphate + UDP-N-acetylmuramoyl-L-alanyl-D-glutamyl-6-carboxy-L-lysyl-D-alanyl-D-alanine (R04617, EC 6.3.2.10). Catalysed by UDP-N-acetylmuramoyl-tripeptide--D-alanyl-D-alanine ligase: murF (GJQ69_05750).

## Modules complete in this genome
  Lysine biosynthesis, DAP aminotransferase pathway, aspartate => lysine (M00527)
